Organism: Actinomadura macrotermitis. Proteins placed by automatic annotation (unreviewed entries).

Member: N-acetylmuramic acid 6-phosphate etherase (EC 4.2.1.126). Genes: murQ (ACRB68_51780, A0A7K0C108)
  N-acetyl-D-muramate 6-phosphate + H2O = N-acetyl-D-glucosamine 6-phosphate + (R)-lactate [RHEA:26410]

Pathway: N-acetylmuramate degradation (amino-sugar metabolism) in Actinomadura macrotermitis.
